Molybdopterin biosynthesis in Salmonella enterica subsp. enterica serovar Poona

Class: Cofactor biosynthesis. Proteins placed by automatic annotation (unreviewed entries).

Member: molybdopterin synthase (EC 2.8.1.12). Genes: C9F07_07975 (A0A4Z0P2J1)
  2 [molybdopterin-synthase sulfur-carrier protein]-C-terminal-Gly-aminoethanethioate + cyclic pyranopterin phosphate + H2O = molybdopterin + 2 [molybdopterin-synthase sulfur-carrier protein]-C-terminal Gly-Gly + 2 H(+) [RHEA:26333]
Member: molybdopterin adenylyltransferase (EC 2.7.7.75). Genes: C9F07_14490 (A0A4Z0MA68)
  molybdopterin + ATP + H(+) = adenylyl-molybdopterin + diphosphate [RHEA:31331]
Member: molybdopterin molybdotransferase (EC 2.10.1.1). Genes: moeA (C9F07_16365, A0A4Z0LRX9), moeA (C9F07_00395, A0A4Z0QLS9)
  adenylyl-molybdopterin + molybdate = Mo-molybdopterin + AMP + H(+) [RHEA:35047]
Other members. Genes: C9F07_13585 (A0A4Z0MW73), moaD (C9F07_05260, A0A4Z0PHW1)
